Organism: Limnospira maxima CS-328. Proteins placed by automatic annotation (unreviewed entries).

Member: tRNA (guanine(46)-N(7))-methyltransferase (EC 2.1.1.33). Genes: trmB (AmaxDRAFT_4808, B5W7Q8)
  guanosine(46) in tRNA + S-adenosyl-L-methionine = N(7)-methylguanosine(46) in tRNA + S-adenosyl-L-homocysteine [RHEA:42708]

Pathway: N(7)-methylguanine-tRNA biosynthesis (trna modification) in Limnospira maxima CS-328.
